Organism: Thermoanaerobacter wiegelii Rt8.B1. Proteins placed by automatic annotation (unreviewed entries).

Sub-pathway: 1-deoxy-D-xylulose 5-phosphate from D-glyceraldehyde 3-phosphate and pyruvate
Step 1 of 1: 1-deoxy-D-xylulose-5-phosphate synthase (EC 2.2.1.7). Genes: dxs (Thewi_1247, G2MVB4)
  D-glyceraldehyde 3-phosphate + pyruvate + H(+) = 1-deoxy-D-xylulose 5-phosphate + CO2 [RHEA:12605]

Pathway: 1-deoxy-D-xylulose 5-phosphate biosynthesis (metabolic intermediate biosynthesis) in Thermoanaerobacter wiegelii Rt8.B1.
